L-proline biosynthesis in Paenalicyclobacillus ferrooxydans

Class: Amino-acid biosynthesis. Proteins placed by automatic annotation (unreviewed entries).

Sub-pathway: L-glutamate 5-semialdehyde from L-glutamate
Step 1 of 2: glutamate 5-kinase (EC 2.7.2.11). Genes: proB (AN477_17430, A0A0P9EI30)
  L-glutamate + ATP = L-glutamyl 5-phosphate + ADP [RHEA:14877]
Step 2 of 2: glutamate-5-semialdehyde dehydrogenase (EC 1.2.1.41). Genes: proA (AN477_17425, A0A0P9GP64)
  L-glutamate 5-semialdehyde + phosphate + NADP(+) = L-glutamyl 5-phosphate + NADPH + H(+) [RHEA:19541]

Sub-pathway: L-glutamate 5-semialdehyde from L-ornithine
Step 1 of 1: ornithine aminotransferase (EC 2.6.1.13). Genes: rocD (AN477_04380, A0A0P9CZ78)
  a 2-oxocarboxylate + L-ornithine = L-glutamate 5-semialdehyde + an L-alpha-amino acid [RHEA:13877]

Sub-pathway: L-proline from L-glutamate 5-semialdehyde
Step 1 of 1: pyrroline-5-carboxylate reductase (EC 1.5.1.2). Genes: proC (AN477_14940, A0A0P9CTL0)
  L-proline + NADP(+) = (S)-1-pyrroline-5-carboxylate + NADPH + 2 H(+) [RHEA:14109]
  L-proline + NAD(+) = (S)-1-pyrroline-5-carboxylate + NADH + 2 H(+) [RHEA:14105]
